Ribosome biogenesis in eukaryotes - Franconibacter pulveris
KEGG pathway fpul03008
Organism: Franconibacter pulveris (Prokaryotes > Bacteria > Enterobacteria > Franconibacter)
Genes are placed on KEGG's reference pathway by orthology. The organism may not use every step.
Class: Genetic Information Processing > Translation

Genes
- rnc (ACBV55_17395): (GenBank) ribonuclease III [K03685; EC 3.1.26.3]
- orn (ACBV55_01925): (GenBank) oligoribonuclease [K13288; EC 3.1.-.-]
